Pathway: Mycolic acid biosynthesis - Microbispora hainanensis
KEGG pathway mhai00074
Organism: Microbispora hainanensis (Prokaryotes > Bacteria > Actinomycetota > Microbispora)
Derived from the reference map by orthology, which does not show that the pathway is active here.
Class: Metabolism > Lipid metabolism

Reactions
  Acetyl-CoA => Malonyl-CoA. ATP + Acetyl-CoA + HCO3- <=> ADP + Orthophosphate + Malonyl-CoA (R00742, EC 6.4.1.2). Catalysed by acetyl-CoA/propionyl-CoA/long-chain acyl-CoA carboxylase, biotin carboxylase, biotin carboxyl carrier protein: OHB01_16895, OHB01_25030, OHB01_31580; acetyl-CoA/propionyl-CoA carboxylase carboxyl transferase subunit: OHB01_27370, OHB01_38915.
  Malonyl-CoA + Acyl-carrier protein => Malonyl-[acyl-carrier protein]. Malonyl-CoA + Acyl-carrier protein <=> CoA + Malonyl-[acyl-carrier protein] (R01626, EC 2.3.1.39). Catalysed by [acyl-carrier-protein] S-malonyltransferase: OHB01_30550, OHB01_38895.
  Long-chain trans-2-enoyl-[acyl-carrier protein] => Long-chain acyl-[acyl-carrier protein]. Long-chain acyl-[acyl-carrier protein] + NAD+ <=> Long-chain trans-2-enoyl-[acyl-carrier protein] + NADH + H+ (R13261, EC 1.3.1.118). Catalysed by meromycolic acid enoyl-[acyl-carrier protein] reductase: fabI (OHB01_34195).
  Very-long-chain trans-2-enoyl-[acyl-carrier protein] => Very-long-chain acyl-[acyl-carrier protein]. Very-long-chain acyl-[acyl-carrier protein] + NAD+ <=> Very-long-chain trans-2-enoyl-[acyl-carrier protein] + NADH + H+ (R13265, EC 1.3.1.118). Catalysed by meromycolic acid enoyl-[acyl-carrier protein] reductase: fabI.
  Ultra-long-chain mono-unsaturated trans-2-enoyl-[acyl-carrier protein] => Ultra-long-chain mono-unsaturated acyl-[acyl-carrier protein]. Ultra-long-chain mono-unsaturated acyl-[acyl-carrier protein] + NAD+ <=> Ultra-long-chain mono-unsaturated trans-2-enoyl-[acyl-carrier protein] + NADH + H+ (R13269, EC 1.3.1.118). Catalysed by meromycolic acid enoyl-[acyl-carrier protein] reductase: fabI.
  Ultra-long-chain di-unsaturated trans-2-enoyl-[acyl-carrier protein] => Ultra-long-chain di-unsaturated acyl-[acyl-carrier protein]. Ultra-long-chain di-unsaturated acyl-[acyl-carrier protein] + NAD+ <=> Ultra-long-chain di-unsaturated trans-2-enoyl-[acyl-carrier protein] + NADH + H+ (R13273, EC 1.3.1.118). Catalysed by meromycolic acid enoyl-[acyl-carrier protein] reductase: fabI.
  Very-long-chain acyl-CoA => Very-long-chain alpha-carboxyacyl-CoA. ATP + Very-long-chain acyl-CoA + HCO3- <=> ADP + Orthophosphate + Very-long-chain alpha-carboxyacyl-CoA (R13256, EC 6.4.1.-). Catalysed by acetyl-CoA/propionyl-CoA/long-chain acyl-CoA carboxylase, biotin carboxylase, biotin carboxyl carrier protein: OHB01_16895, OHB01_25030, OHB01_31580; propionyl-CoA/long-chain acyl-CoA carboxylase carboxyl transferase subunit: OHB01_17165.
  Apo-[acyl-carrier protein] => Acyl-carrier protein. CoA + Apo-[acyl-carrier protein] <=> Adenosine 3',5'-bisphosphate + Acyl-carrier protein (R01625, EC 2.7.8.7). Catalysed by holo-[acyl-carrier protein] synthase: OHB01_01315, OHB01_16215; enterobactin synthetase component D / holo-[acyl-carrier protein] synthase: OHB01_30775.

Other genes on the map
  OHB01_01335: acyl carrier protein [K02078]
  OHB01_25090: acyl carrier protein [K02078]
  OHB01_38905: acyl carrier protein [K02078]
